# Cell cycle organisation > mitosis and meiosis > meiotic recombination > meiotic crossover > class II interference-insensitive crossover pathway > MUS81-independent pathway > endonuclease (FAN1)

Organism: Micromonas commoda
Source: MapMan bin assignment (PLAZA 5.0)

Genes assigned to this bin (1):
- MCO01G753

Identifier: 13.3.5.5.2.2.1
Parent bin: Cell cycle organisation > mitosis and meiosis > meiotic recombination > meiotic crossover > class II interference-insensitive crossover pathway > MUS81-independent pathway
